Organism: Trifolium pratense
Source: MapMan bin assignment (PLAZA 5.0)

Genes assigned to this bin (8):
TPR.G30874, TPR.G39221, TPR.G37019, TPR.G31239, TPR.G30254, TPR.G31502, TPR.G10108, TPR.G13022

MapMan bin: Protein homeostasis > ubiquitin-proteasome system > ubiquitin-fold protein conjugation > ubiquitin conjugation (ubiquitylation) > ubiquitin-ligase E3 activities > HECT-type E3 ligase activities > monomeric E3 ubiquitin ligase (HECT)
Identifier: 19.2.2.1.4.1.1
Parent bin: Protein homeostasis > ubiquitin-proteasome system > ubiquitin-fold protein conjugation > ubiquitin conjugation (ubiquitylation) > ubiquitin-ligase E3 activities > HECT-type E3 ligase activities
